Ectoine biosynthesis in Achromobacter kerstersii

Class: Amine and polyamine biosynthesis. Proteins placed by automatic annotation (unreviewed entries).

Sub-pathway: L-ectoine from L-aspartate 4-semialdehyde
Step 1 of 3: diaminobutyrate--2-oxoglutarate transaminase (EC 2.6.1.76). Genes: ectB (LMG3441_02328, A0A6S6ZVE8)
  L-2,4-diaminobutanoate + 2-oxoglutarate = L-aspartate 4-semialdehyde + L-glutamate [RHEA:11160]
Step 2 of 3: diaminobutyrate acetyltransferase (EC 2.3.1.178). Genes: ectA (LMG3441_02327, A0A6S6ZTS9)
  L-2,4-diaminobutanoate + acetyl-CoA = (2S)-4-acetamido-2-aminobutanoate + CoA + H(+) [RHEA:16901]
Step 3 of 3: ectoine synthase (EC 4.2.1.108). Genes: ectC (LMG3441_02329, A0A6S6ZVP1)
  (2S)-4-acetamido-2-aminobutanoate = L-ectoine + H2O [RHEA:17281]
